L-cysteine biosynthesis I

Organism: Daucus carota subsp. Sativus
Source: CarrotCyc enzyme list, placed on PMN pathways by enzyme name (computationally predicted pathway/genome database)

Reaction steps:
1. L-serine + acetyl-CoA => O-acetyl-L-serine + coenzyme A (EC 2.3.1.30; SERINE-O-ACETTRAN-RXN)
   enzyme: serine acetyltransferase, encoded by DCAR_017087, DCAR_032248, DCAR_013222, DCAR_011989
2. O-acetyl-L-serine + hydrogen sulfide => L-cysteine + acetate + H+ (EC 2.5.1.47; ACSERLY-RXN)
   enzyme: O-acetylserine sulfhydrylase, encoded by DCAR_007441, DCAR_013498, DCAR_030637, DCAR_030638, DCAR_024163, DCAR_017084, DCAR_027516

Genes (11): DCAR_017087, DCAR_032248, DCAR_013222, DCAR_011989, DCAR_007441, DCAR_013498, DCAR_030637, DCAR_030638, DCAR_024163, DCAR_017084, DCAR_027516

Identifier: CYSTSYN-PWY
Pathway class: L-cysteine Biosynthesis
Linked pathways: L-cysteine -> L-methionine biosynthesis I; L-serine -> L-serine biosynthesis I
Evidence in the reference record: experimental

Summary (from the reference record of this pathway):
Cysteine biosynthesis represents the final step of sulfate assimilatory reduction and the sole entry point of reduced sulfur into an organic form in plants. Serine provides the amino acid backbone for cysteine synthesis which proceeds via the acetyl-activated intermediate O-acetylserine. Cysteine is not only a protein constituent, but a substrate for methionine biosynthesis, and a precursor for the synthesis of essential molecules such as glutathione, thiamine, biotin and coenzyme A. Both enzymes and the whole pathway occur in plastids, cytosol, and mitochondria. There are possible cross-talk and compensation of cysteine biosynthesis among the three subcellular locations[PMID 17293560]. Regulation mechanisms (reviewed in[PMID 16386330]): SAT activity limits the rate of cysteine formation. The cytosolic SAT isoforms are feedback inhibited by cysteine. In addition, SAT activity is regulated via the cysteine synthase complex (CSC) which consists of a dimmer of homotrimer SAT and a homodimer OAS-TL. By forming the complex, SAT becomes active whereas OAS-TL becomes inactive. When sulfide is in limited supply and OAS accumulates, it triggers the dissociation of the CSC complex. Thus SAT becomes inactive and consequently the consumption of serine and acetyl-CoA stops. The Arabidopsis genome contains five SAT genes and nine OAS-TL genes. SAT1, 3 and 5 are the predominantly expressed isoforms. The high Km of SAT2 and 4 suggests these two isoforms not likely important for cysteine biosynthesis in vivo[PMID 15579666]. OAS-TL A1, B and C are the three most expressed OAS-TL genes and the activities of the three isoforms have been characterized[PMID 10940562].
